Purine metabolism - Lutimonas zeaxanthinifaciens
KEGG pathway luy00230
Organism: Lutimonas zeaxanthinifaciens (Prokaryotes > Bacteria > Bacteroidota > Lutimonas)
Derived from the reference map by orthology, which does not show that the pathway is active here.
Class: Metabolism > Nucleotide metabolism

De novo purine biosynthesis, PRPP + glutamine => IMP (module M00048, complete in this genome)
Step 1: 5-Phospho-alpha-D-ribose 1-diphosphate + L-Glutamine => 5-Phosphoribosylamine. 5-Phosphoribosylamine + Diphosphate + L-Glutamate <=> L-Glutamine + 5-Phospho-alpha-D-ribose 1-diphosphate + H2O (R01072, EC 2.4.2.14). Catalysed by amidophosphoribosyltransferase: QZH61_15335.
Step 2: 5-Phosphoribosylamine => 5'-Phosphoribosylglycinamide. ATP + 5-Phosphoribosylamine + Glycine <=> ADP + Orthophosphate + 5'-Phosphoribosylglycinamide (R04144, EC 6.3.4.13). Catalysed by phosphoribosylamine---glycine ligase: purD (QZH61_00190).
Step 3: 5'-Phosphoribosylglycinamide => 5'-Phosphoribosyl-N-formylglycinamide. 10-Formyltetrahydrofolate + 5'-Phosphoribosylglycinamide <=> Tetrahydrofolate + 5'-Phosphoribosyl-N-formylglycinamide (R04325, EC 2.1.2.2). Catalysed by phosphoribosylglycinamide formyltransferase 1: purN (QZH61_14670).
Step 4: 5'-Phosphoribosyl-N-formylglycinamide => 2-(Formamido)-N1-(5'-phosphoribosyl)acetamidine. ATP + 5'-Phosphoribosyl-N-formylglycinamide + L-Glutamine + H2O <=> ADP + Orthophosphate + 2-(Formamido)-N1-(5'-phosphoribosyl)acetamidine + L-Glutamate (R04463, EC 6.3.5.3). Catalysed by phosphoribosylformylglycinamidine synthase: purL (QZH61_09630).
Step 5: 2-(Formamido)-N1-(5'-phosphoribosyl)acetamidine => Aminoimidazole ribotide. ATP + 2-(Formamido)-N1-(5'-phosphoribosyl)acetamidine <=> ADP + Orthophosphate + Aminoimidazole ribotide (R04208, EC 6.3.3.1). Catalysed by phosphoribosylformylglycinamidine cyclo-ligase: QZH61_02905.
Step 6: Aminoimidazole ribotide => 5-Carboxyamino-1-(5-phospho-D-ribosyl)imidazole. ATP + Aminoimidazole ribotide + HCO3- <=> ADP + Orthophosphate + 5-Carboxyamino-1-(5-phospho-D-ribosyl)imidazole (R07404, EC 6.3.4.18). Catalysed by 5-(carboxyamino)imidazole ribonucleotide synthase: QZH61_01545.
Step 7: 5-Carboxyamino-1-(5-phospho-D-ribosyl)imidazole <=> 1-(5-Phospho-D-ribosyl)-5-amino-4-imidazolecarboxylate (R07405, EC 5.4.99.18). Catalysed by 5-(carboxyamino)imidazole ribonucleotide mutase: purE (QZH61_13075).
Step 8: 1-(5-Phospho-D-ribosyl)-5-amino-4-imidazolecarboxylate <=> 1-(5'-Phosphoribosyl)-5-amino-4-(N-succinocarboxamide)-imidazole. ATP + 1-(5-Phospho-D-ribosyl)-5-amino-4-imidazolecarboxylate + L-Aspartate <=> ADP + Orthophosphate + 1-(5'-Phosphoribosyl)-5-amino-4-(N-succinocarboxamide)-imidazole (R04591, EC 6.3.2.6). Catalysed by phosphoribosylaminoimidazole-succinocarboxamide synthase: QZH61_04345.
Step 9: 1-(5'-Phosphoribosyl)-5-amino-4-(N-succinocarboxamide)-imidazole <=> 1-(5'-Phosphoribosyl)-5-amino-4-imidazolecarboxamide. 1-(5'-Phosphoribosyl)-5-amino-4-(N-succinocarboxamide)-imidazole <=> Fumarate + 1-(5'-Phosphoribosyl)-5-amino-4-imidazolecarboxamide (R04559, EC 4.3.2.2). Catalysed by adenylosuccinate lyase: purB (QZH61_09445).
Step 10: 1-(5'-Phosphoribosyl)-5-amino-4-imidazolecarboxamide => 1-(5'-Phosphoribosyl)-5-formamido-4-imidazolecarboxamide. 10-Formyltetrahydrofolate + 1-(5'-Phosphoribosyl)-5-amino-4-imidazolecarboxamide <=> Tetrahydrofolate + 1-(5'-Phosphoribosyl)-5-formamido-4-imidazolecarboxamide (R04560, EC 2.1.2.3). Catalysed by phosphoribosylaminoimidazolecarboxamide formyltransferase / IMP cyclohydrolase: purH (QZH61_03665).
Step 11: 1-(5'-Phosphoribosyl)-5-formamido-4-imidazolecarboxamide <=> IMP. IMP + H2O <=> 1-(5'-Phosphoribosyl)-5-formamido-4-imidazolecarboxamide (R01127, EC 3.5.4.10). Catalysed by phosphoribosylaminoimidazolecarboxamide formyltransferase / IMP cyclohydrolase: purH.

Guanine ribonucleotide biosynthesis, IMP => GDP,GTP (module M00050, complete in this genome)
Step 1: IMP => Xanthosine 5'-phosphate. IMP + NAD+ + H2O <=> Xanthosine 5'-phosphate + NADH + H+ (R01130, EC 1.1.1.205). Catalysed by IMP dehydrogenase: guaB (QZH61_05060).
Step 2: Xanthosine 5'-phosphate => GMP. ATP + Xanthosine 5'-phosphate + Ammonia <=> AMP + Diphosphate + GMP (R01230, EC 6.3.5.2). Catalysed by GMP synthase (glutamine-hydrolysing): guaA (QZH61_10185). Alternatively: ATP + Xanthosine 5'-phosphate + L-Glutamine + H2O <=> AMP + Diphosphate + GMP + L-Glutamate (R01231, EC 6.3.5.2). Catalysed by GMP synthase (glutamine-hydrolysing): guaA.
Step 3: GMP <=> GDP. ATP + GMP <=> ADP + GDP (R00332, EC 2.7.4.8). Catalysed by guanylate kinase: gmk (QZH61_00270).
Step 4: GDP <=> GTP. ATP + GDP <=> ADP + GTP (R00330, EC 2.7.4.6). Catalysed by nucleoside-diphosphate kinase: QZH61_09355.

Deoxyribonucleotide biosynthesis, ADP/GDP/CDP/UDP => dATP/dGTP/dCTP/dUTP (module M00053, complete in this genome)
Step 1: ADP => dADP. dADP + Thioredoxin disulfide + H2O <=> Thioredoxin + ADP (R02017, EC 1.17.4.1). Catalysed by ribonucleoside-diphosphate reductase alpha chain: QZH61_00835, QZH61_15025; ribonucleoside-diphosphate reductase beta chain: QZH61_00840.
Step 2: dADP <=> dATP. ATP + dADP <=> ADP + dATP (R01137, EC 2.7.4.6). Catalysed by nucleoside-diphosphate kinase: QZH61_09355.
Step 3: New starting compound: GDP => dGDP. dGDP + Thioredoxin disulfide + H2O <=> GDP + Thioredoxin (R02019, EC 1.17.4.1). Catalysed by ribonucleoside-diphosphate reductase alpha chain: QZH61_00835, QZH61_15025; ribonucleoside-diphosphate reductase beta chain: QZH61_00840.
Step 4: dGDP <=> dGTP. ATP + dGDP <=> ADP + dGTP (R01857, EC 2.7.4.6). Catalysed by nucleoside-diphosphate kinase: QZH61_09355.
Step 5: New starting compound: CDP => dCDP. dCDP + Thioredoxin disulfide + H2O <=> Thioredoxin + CDP (R02024, EC 1.17.4.1). Catalysed by ribonucleoside-diphosphate reductase alpha chain: QZH61_00835, QZH61_15025; ribonucleoside-diphosphate reductase beta chain: QZH61_00840.
Step 6: dCDP => dCTP. ATP + dCDP <=> ADP + dCTP (R02326, EC 2.7.4.6). Catalysed by nucleoside-diphosphate kinase: QZH61_09355.
Step 7: New starting compound: UDP => dUDP. dUDP + Thioredoxin disulfide + H2O <=> Thioredoxin + UDP (R02018, EC 1.17.4.1). Catalysed by ribonucleoside-diphosphate reductase alpha chain: QZH61_00835, QZH61_15025; ribonucleoside-diphosphate reductase beta chain: QZH61_00840.
Step 8: dUDP => dUTP. ATP + dUDP <=> ADP + dUTP (R02331, EC 2.7.4.6). Catalysed by nucleoside-diphosphate kinase: QZH61_09355.

Guanine ribonucleotide degradation, GMP => Urate (module M00959, partly present)
Step 1: GMP => Guanosine. GMP + H2O <=> Guanosine + Orthophosphate (R01227, EC 3.1.3.5). Catalysed by 5'-nucleotidase: QZH61_09815; 5'/3'-nucleotidase: surE (QZH61_15500).
Step 2: Guanosine <=> Guanine. Guanosine + Orthophosphate <=> Guanine + alpha-D-Ribose 1-phosphate (R02147, EC 2.4.2.1). Catalysed by purine-nucleoside phosphorylase: QZH61_04510.
Step 3: Guanine => Xanthine. Guanine + H2O <=> Xanthine + Ammonia (R01676, EC 3.5.4.3). Catalysed by guanine deaminase: QZH61_04570.
Step 4: Xanthine => Urate. Xanthine + NAD+ + H2O <=> Urate + NADH + H+ (R02103, EC 1.17.1.4). Catalysed by xanthine dehydrogenase YagS FAD-binding subunit: QZH61_10970; xanthine dehydrogenase YagT iron-sulfur-binding subunit: QZH61_10980.

Adenine ribonucleotide biosynthesis, IMP => ADP,ATP (module M00049, partly present)
Step 1: IMP => N6-(1,2-Dicarboxyethyl)-AMP. GTP + IMP + L-Aspartate <=> GDP + Orthophosphate + N6-(1,2-Dicarboxyethyl)-AMP (R01135, EC 6.3.4.4). Catalysed by adenylosuccinate synthase: QZH61_09670.
Step 2: N6-(1,2-Dicarboxyethyl)-AMP => AMP. N6-(1,2-Dicarboxyethyl)-AMP <=> Fumarate + AMP (R01083, EC 4.3.2.2). Catalysed by adenylosuccinate lyase: purB.
Step 3: AMP <=> ADP. Reaction R00127 or R00333. No gene is listed for this step.
Step 4: ADP <=> ATP. ATP + NDP <=> ADP + Nucleoside triphosphate (R00331, EC 2.7.4.6). Catalysed by nucleoside-diphosphate kinase: QZH61_09355.

Further reactions
* IMP => Inosine. IMP + H2O <=> Inosine + Orthophosphate (R01126, EC 3.1.3.5). Catalysed by 5'-nucleotidase: QZH61_09815; 5'/3'-nucleotidase: surE.
* AMP => Adenosine. AMP + H2O <=> Adenosine + Orthophosphate (R00183, EC 3.1.3.5). Catalysed by 5'-nucleotidase: QZH61_09815; 5'/3'-nucleotidase: surE.
* Inosine <=> Hypoxanthine. Inosine + Orthophosphate <=> Hypoxanthine + alpha-D-Ribose 1-phosphate (R01863, EC 2.4.2.1). Catalysed by purine-nucleoside phosphorylase: QZH61_04510.
* Hypoxanthine => Xanthine. Hypoxanthine + NAD+ + H2O <=> Xanthine + NADH + H+ (R01768, EC 1.17.1.4). Catalysed by xanthine dehydrogenase YagS FAD-binding subunit: QZH61_10970; xanthine dehydrogenase YagT iron-sulfur-binding subunit: QZH61_10980.
* D-Ribose 5-phosphate => 5-Phospho-alpha-D-ribose 1-diphosphate. ATP + D-Ribose 5-phosphate <=> AMP + 5-Phospho-alpha-D-ribose 1-diphosphate (R01049, EC 2.7.6.1). Catalysed by ribose-phosphate pyrophosphokinase: QZH61_01170.
* Adenine => Hypoxanthine. Adenine + H2O <=> Hypoxanthine + Ammonia (R01244, EC 3.5.4.2). Catalysed by adenine deaminase: QZH61_09115.
* Adenine <=> Deoxyadenosine. Deoxyadenosine + Orthophosphate <=> Adenine + 2-Deoxy-D-ribose 1-phosphate (R02557, EC 2.4.2.1). Catalysed by purine-nucleoside phosphorylase: QZH61_04510.
* Deoxyadenosine => dAMP. ATP + Deoxyadenosine <=> ADP + dAMP (R02089, EC 2.7.1.76). Catalysed by deoxyadenosine/deoxycytidine kinase: QZH61_14420.
* dAMP <=> Deoxyadenosine. dAMP + H2O <=> Deoxyadenosine + Orthophosphate (R02088, EC 3.1.3.5). Catalysed by 5'-nucleotidase: QZH61_09815; 5'/3'-nucleotidase: surE.
* Deoxyinosine <=> Hypoxanthine. Deoxyinosine + Orthophosphate <=> Hypoxanthine + 2-Deoxy-D-ribose 1-phosphate (R02748, EC 2.4.2.1). Catalysed by purine-nucleoside phosphorylase: QZH61_04510.
* Adenosine <=> Adenine. Adenosine + Orthophosphate <=> Adenine + alpha-D-Ribose 1-phosphate (R01561, EC 2.4.2.1). Catalysed by purine-nucleoside phosphorylase: QZH61_04510.
* Xanthosine 5'-phosphate => Xanthosine. Xanthosine 5'-phosphate + H2O <=> Xanthosine + Orthophosphate (R02719, EC 3.1.3.5). Catalysed by 5'-nucleotidase: QZH61_09815; 5'/3'-nucleotidase: surE.
* Xanthosine <=> Xanthine. Xanthosine + Orthophosphate <=> Xanthine + alpha-D-Ribose 1-phosphate (R02297, EC 2.4.2.1). Catalysed by purine-nucleoside phosphorylase: QZH61_04510.
* ATP => 3',5'-Cyclic AMP. ATP <=> 3',5'-Cyclic AMP + Diphosphate (R00089, EC 4.6.1.1). Catalysed by adenylate cyclase: QZH61_13865.
* 3',5'-Cyclic AMP => AMP. 3',5'-Cyclic AMP + H2O <=> AMP (R00191, EC 3.1.4.53). Catalysed by 3',5'-cyclic-AMP phosphodiesterase: QZH61_01210.
* dGTP => dGMP. dGTP + H2O <=> dGMP + Diphosphate (R01855, EC 3.6.1.-). Catalysed by XTP/dITP diphosphohydrolase: QZH61_07325.
* dGMP <=> Deoxyguanosine. dGMP + H2O <=> Deoxyguanosine + Orthophosphate (R01968, EC 3.1.3.5). Catalysed by 5'-nucleotidase: QZH61_09815; 5'/3'-nucleotidase: surE.
* dGMP <=> dGDP. ATP + dGMP <=> ADP + dGDP (R02090, EC 2.7.4.8). Catalysed by guanylate kinase: gmk.
* N6-Succino-2-amino-2'-deoxyadenylate => dZMP. N6-Succino-2-amino-2'-deoxyadenylate <=> dZMP + Fumarate (R12851, EC 4.3.2.2). Catalysed by adenylosuccinate lyase: purB.
* dZMP => dZDP. dZMP + ATP <=> dZDP + ADP (R12852, EC 2.7.4.8). Catalysed by guanylate kinase: gmk.
* dZDP => dZTP. dZDP + ATP <=> dZTP + ADP (R12853, EC 2.7.4.6). Catalysed by nucleoside-diphosphate kinase: QZH61_09355.
* Deoxyguanosine <=> Guanine. Deoxyguanosine + Orthophosphate <=> Guanine + 2-Deoxy-D-ribose 1-phosphate (R01969, EC 2.4.2.1). Catalysed by purine-nucleoside phosphorylase: QZH61_04510.
* dGTP => Deoxyguanosine. dGTP + H2O <=> Deoxyguanosine + Triphosphate (R01856, EC 3.1.5.1). Catalysed by dGTPase: QZH61_00815.
* GTP => Guanosine 3'-diphosphate 5'-triphosphate. ATP + GTP <=> AMP + Guanosine 3'-diphosphate 5'-triphosphate (R00429, EC 2.7.6.5). Catalysed by GTP diphosphokinase / guanosine-3',5'-bis(diphosphate) 3'-diphosphatase: QZH61_09660.
* Guanosine 3',5'-bis(diphosphate) <=> GDP. Guanosine 3',5'-bis(diphosphate) + H2O <=> GDP + Diphosphate (R00336, EC 3.1.7.2). Catalysed by GTP diphosphokinase / guanosine-3',5'-bis(diphosphate) 3'-diphosphatase: QZH61_09660.
* GTP => 3',5'-Cyclic GMP. GTP <=> 3',5'-Cyclic GMP + Diphosphate (R00434, EC 4.6.1.1). Catalysed by adenylate cyclase: QZH61_13865.
* IDP <=> ITP. ATP + IDP <=> ADP + ITP (R00722, EC 2.7.4.6). Catalysed by nucleoside-diphosphate kinase: QZH61_09355.
* ITP => IMP. ITP + H2O <=> IMP + Diphosphate (R00720, EC 3.6.1.66). Catalysed by XTP/dITP diphosphohydrolase: QZH61_07325.
* XTP => Xanthosine 5'-phosphate. XTP + H2O <=> Xanthosine 5'-phosphate + Diphosphate (R02720, EC 3.6.1.66). Catalysed by XTP/dITP diphosphohydrolase: QZH61_07325.
* dIDP <=> dITP. ATP + dIDP <=> ADP + dITP (R03530, EC 2.7.4.6). Catalysed by nucleoside-diphosphate kinase: QZH61_09355.
* dITP => 2'-Deoxyinosine 5'-phosphate. dITP + H2O <=> 2'-Deoxyinosine 5'-phosphate + Diphosphate (R03531, EC 3.6.1.66). Catalysed by XTP/dITP diphosphohydrolase: QZH61_07325.
* 3'-AMP => Adenosine. 3'-AMP + H2O <=> Adenosine + Orthophosphate (R01562, EC 3.1.3.6). Catalysed by 5'/3'-nucleotidase: surE.
* Guanosine 3'-phosphate => Guanosine. Guanosine 3'-phosphate + H2O <=> Guanosine + Orthophosphate (R02148, EC 3.1.3.6). Catalysed by 5'/3'-nucleotidase: surE.
* Sulfate => Adenylyl sulfate. ATP + Sulfate <=> Diphosphate + Adenylyl sulfate (R00529, EC 2.7.7.4). Catalysed by sulfate adenylyltransferase subunit 1: QZH61_06180; sulfate adenylyltransferase subunit 2: cysD (QZH61_06175).
* Adenylyl sulfate => 3'-Phosphoadenylyl sulfate. ATP + Adenylyl sulfate <=> ADP + 3'-Phosphoadenylyl sulfate (R00509, EC 2.7.1.25). Catalysed by adenylylsulfate kinase: cysC (QZH61_06170).

Modules complete in this genome
* De novo purine biosynthesis, PRPP + glutamine => IMP (M00048)
* Guanine ribonucleotide biosynthesis, IMP => GDP,GTP (M00050)
* Deoxyribonucleotide biosynthesis, ADP/GDP/CDP/UDP => dATP/dGTP/dCTP/dUTP (M00053)
* PRPP biosynthesis, ribose-5P => PRPP (M00005)
